L-asparagine biosynthesis in [Clostridium] hylemonae DSM 15053

Class: Amino-acid biosynthesis. Proteins placed by automatic annotation (unreviewed entries).

Sub-pathway: L-asparagine from L-aspartate (ammonia route)
Step 1 of 1: aspartate--ammonia ligase (EC 6.3.1.1). Genes: asnA (CLOHYLEM_04085, C0BW98)
  L-aspartate + NH4(+) + ATP = L-asparagine + AMP + diphosphate + H(+) [RHEA:11372]
